Two-component system - Kangiella aquimarina
KEGG pathway kam02020
Organism: Kangiella aquimarina (Prokaryotes > Bacteria > other Gammaproteobacteria > Kangiella)
The steps and any description are KEGG's general ones. This genome's genes are matched to them by orthology.
Only part of this genome's gene assignments is listed here.
Class: Environmental Information Processing > Signal transduction

Two-component signal transduction systems enable bacteria to sense, respond, and adapt to changes in their environment or in their intracellular state. Each two-component system consists of a sensor protein-histidine kinase (HK) and a response regulator (RR). In the prototypical two-component pathway, the sensor HK phosphorylates its own conserved His residue in response to a signal(s) in the environment. Subsequently, the phosphoryl group of HK is transferred onto a specific Asp residue on the RR. The activated RR can then effect changes in cellular physiology, often by regulating gene expression. Two-component pathways thus often enable cells to sense and respond to stimuli by inducing changes in transcription.

[Interactions and regulation (reference wiring, genes placed by orthology)]
- Orthophosphate is linked to phoR (relation type not given).
- phoR activates phoB by phosphorylation.
- phoB induces expression of SR900_09430 [ALP]/SR900_09435 [ALP].
- Magnesium cation is linked to SR900_07680 [phoQ] (relation type not given).
- Polymyxin B is linked to SR900_07680 [phoQ] (relation type not given).
- Potassium cation is linked to envZ (relation type not given).
- envZ activates ompR by phosphorylation.
- csrA induces expression of barA.
- barA activates uvrY by phosphorylation.
- Copper is linked to SR900_08165 [cusS] (relation type not given).
- Nitrogen is linked to glnL (relation type not given).
- SR900_09165 [pilS] activates the complex of SR900_09170 [pilR] + rpoN by phosphorylation.

[Genes]
- SR900_02905: NADP-dependent malic enzyme [K00027; EC 1.1.1.38]
- ccoN (SR900_11955): cytochrome-c oxidase, cbb3-type subunit I [K00404; EC 7.1.1.9]
- ccoO (SR900_11950): cytochrome c oxidase cbb3-type subunit II [K00405]
- ccoP (SR900_11940): cytochrome c oxidase cbb3-type subunit III [K00406]
- petA (SR900_08210): ubiquinol-cytochrome c reductase iron-sulfur subunit [K00411; EC 7.1.1.8]
- petA (SR900_11290): ubiquinol-cytochrome c reductase iron-sulfur subunit [K00411; EC 7.1.1.8]
- SR900_11285: cytochrome bc complex cytochrome b subunit [K00412]
- SR900_06130: cytochrome ubiquinol oxidase subunit I [K00425; EC 7.1.1.7]
- cydB (SR900_06135): cytochrome d ubiquinol oxidase subunit II [K00426; EC 7.1.1.7]
- SR900_09250: acetyl-CoA C-acyltransferase [K00626; EC 2.3.1.9]
- glnD (SR900_05280): [protein-PII] uridylyltransferase [K00990; EC 2.7.7.59]
- SR900_09430: alkaline phosphatase [K01077; EC 3.1.3.1]
- SR900_09435: alkaline phosphatase [K01077; EC 3.1.3.1]
- SR900_06875: aldolase/citrate lyase family protein [K01644; EC 4.1.3.34]
- SR900_06880: aldolase/citrate lyase family protein [K01644; EC 4.1.3.34]
- SR900_06890: CoA ester lyase [K01644; EC 4.1.3.34]
- wecB (SR900_10060): UDP-N-acetylglucosamine 2-epimerase (non-hydrolyzing) [K01791; EC 5.1.3.14]
- glnA (SR900_03520): glutamate--ammonia ligase [K01915; EC 6.3.1.2]
- SR900_03290: COX15/CtaA family protein [K02259; EC 1.17.99.9]
- dnaA (SR900_01810): chromosomal replication initiator protein [K02313]
- wecC (SR900_10050): UDP-N-acetyl-D-mannosamine dehydrogenase [K02472; EC 1.1.1.336]
- pilG (SR900_00940): twitching motility two-component system response regulator PilG [K02657]
- SR900_09170: sigma-54 dependent transcriptional regulator [K02667]
- SR900_09165: ATP-binding protein [K02668; EC 2.7.13.3]
- rpoN (SR900_11390): RNA polymerase sigma-54 factor [K03092]
- csrA (SR900_07550): carbon storage regulator [K03563]
- SR900_10885: Do family serine endopeptidase [K04771; EC 3.4.21.107]
- phoR (SR900_04405): phosphate regulon sensor histidine kinase PhoR [K07636; EC 2.7.13.3]
- SR900_07680: ATP-binding protein [K07637; EC 2.7.13.3]
- envZ (SR900_03360): two-component system sensor histidine kinase EnvZ [K07638; EC 2.7.13.3]
- SR900_06280: ATP-binding protein [K07639; EC 2.7.13.3]
- SR900_09570: ATP-binding protein [K07639; EC 2.7.13.3]
- SR900_00355: ATP-binding protein [K07640; EC 2.7.13.3]
- SR900_01650: ATP-binding protein [K07642; EC 2.7.13.3]
- SR900_08165: heavy metal sensor histidine kinase [K07644; EC 2.7.13.3]
- phoB (SR900_04400): two-component system, OmpR family, phosphate regulon response regulator PhoB [K07657]
- ompR (SR900_03355): two-component system, OmpR family, phosphate regulon response regulator OmpR [K07659]
- barA (SR900_10440): two-component sensor histidine kinase BarA [K07678; EC 2.7.13.3]
- uvrY (SR900_06250): two-component system, NarL family, invasion response regulator UvrY [K07689]
- glnL (SR900_03510): nitrogen regulation protein NR(II) [K07708; EC 2.7.13.3]
- SR900_01245: histidine kinase [K08082; EC 2.7.13.3]
- SR900_05210: ATP-binding cassette domain-containing protein [K09697; EC 7.2.2.4]
- crp (SR900_01315): CRP/FNR family transcriptional regulator, cyclic AMP receptor protein [K10914]
- SR900_12130: ATP-binding protein [K15011; EC 2.7.13.3]
- SR900_07880: low molecular weight protein-tyrosine-phosphatase [K25307; EC 3.1.3.48]
